IMP biosynthesis via salvage pathway in Providencia alcalifaciens DSM 30120

Class: Purine metabolism. Proteins placed by automatic annotation (unreviewed entries).

Sub-pathway: IMP from hypoxanthine
Step 1 of 1: hypoxanthine phosphoribosyltransferase (EC 2.4.2.8). Genes: hpt (PROVALCAL_02390, B6XGF9)
  IMP + diphosphate = hypoxanthine + 5-phospho-alpha-D-ribose 1-diphosphate [RHEA:17973]
  GMP + diphosphate = guanine + 5-phospho-alpha-D-ribose 1-diphosphate [RHEA:25424]

Sub-pathway: IMP from inosine
Step 1 of 1: inosine kinase (EC 2.7.1.73). Genes: gsk (PROVALCAL_02346, B6XGB5)
  inosine + ATP = IMP + ADP + H(+) [RHEA:21140]
  guanosine + ATP = GMP + ADP + H(+) [RHEA:27710]
